Organism: Vibrio marinisediminis. Proteins placed by automatic annotation (unreviewed entries).

Sub-pathway: (R)-pantoate from 3-methyl-2-oxobutanoate
Step 1 of 2: 3-methyl-2-oxobutanoate hydroxymethyltransferase (EC 2.1.2.11). Genes: panB (H2O73_07465, A0A7W2IT82)
  (6R)-5,10-methylene-5,6,7,8-tetrahydrofolate + 3-methyl-2-oxobutanoate + H2O = 2-dehydropantoate + (6S)-5,6,7,8-tetrahydrofolate [RHEA:11824]
Step 2 of 2: 2-dehydropantoate 2-reductase (EC 1.1.1.169). Genes: panE (H2O73_13170, A0A7W2FSA8)
  (R)-pantoate + NADP(+) = 2-dehydropantoate + NADPH + H(+) [RHEA:16233]

Sub-pathway: (R)-pantothenate from (R)-pantoate and beta-alanine
Step 1 of 1: pantoate--beta-alanine ligase (AMP-forming) (EC 6.3.2.1). Genes: panC (H2O73_07460, A0A7W2IT99)
  (R)-pantoate + beta-alanine + ATP = (R)-pantothenate + AMP + diphosphate + H(+) [RHEA:10912]

Pathway: (R)-pantothenate biosynthesis (cofactor biosynthesis) in Vibrio marinisediminis.
